Glycine, serine, alanine, and threonine metabolism in Halodesulfovibrio marinisediminis DSM 17456
Subsystem of EMBL GEMs Halodesulfovibrio marinisediminis DSM 17456, a genome-scale metabolic model of Halodesulfovibrio marinisediminis DSM 17456. It holds 3 reactions and 2 genes.
The model file names no subsystems; reactions are grouped by the subsystem or pathway that their identifiers have in BiGG, VMH, KEGG or MetaCyc, so a group may be only a fragment of its pathway.

- L-Homoserine + NAD+ ⇌ L-Aspartate 4-semialdehyde + H+ + NADH in the cytosol. HSDx (EC 1.1.1.3), encoded by WP_074217555.1.
- L-Allo-threonine → Acetaldehyde + Glycine in the cytosol. L-allo-Threonine Aldolase (EC 4.1.2.5), encoded by WP_074216469.1.
- L-Threonine → Acetaldehyde + Glycine in the cytosol. Threonine aldolase (EC 4.1.2.5), encoded by WP_074216469.1.

Genes: WP_074217555.1, WP_074216469.1